Organism: Brassica napus
Source: PlantRegMap
Method: promoter motif matches that lie in conserved elements or pass the FunTFBS conservation filter

Targets with a functional binding site (FunTFBS) (843):
BnaA01g00580D, BnaA01g01680D, BnaA01g01780D, BnaA01g01790D, BnaA01g01980D, BnaA01g01990D, BnaA01g02370D, BnaA01g02530D, BnaA01g03110D, BnaA01g03510D, BnaA01g04700D, BnaA01g05510D, BnaA01g05670D, BNAA01G06990D, BNAA01G07090D, BnaA01g08260D, BnaA01g10050D, BnaA01g12450D, BnaA01g12540D, BnaA01g13330D, BnaA01g14850D, BnaA01g15590D, BnaA01g16440D, BnaA01g17560D, BnaA01g19090D,
BnaA01g19160D, BnaA01g20610D, BnaA01g22970D, BnaA01g24690D, BnaA01g26310D, BnaA01g26790D, BnaA01g27090D, BnaA01g27470D, BnaA01g27480D, BnaA01g29610D, BnaA01g34020D, BnaA01g34480D, BnaA01g34710D, BnaA01g34920D, BnaA01g37130D, BnaA02g00780D, BnaA02g01580D, BnaA02g01660D, BnaA02g01890D, BNAA02G02650D, BnaA02g03190D, BnaA02g03510D, BnaA02g05540D, BnaA02g06860D, BnaA02g06870D,
BnaA02g07850D, BnaA02g08940D, BnaA02g14580D, BnaA02g14660D, BnaA02g17450D, BnaA02g19630D, BnaA02g21130D, BnaA02g21960D, BnaA02g23010D, BnaA02g24310D, BnaA02g25950D, BnaA02g26080D, BnaA02g29000D, BnaA02g34350D, BnaA02g34890D, BnaA02g36850D, BnaA03g01250D, BnaA03g03180D, BnaA03g03400D, BnaA03g04180D, BnaA03g04200D, BNAA03G07400D, BnaA03g08310D, BnaA03g08700D, BnaA03g09170D,
BnaA03g13070D, BnaA03g13240D, BNAA03G13370D, BnaA03g13660D, BnaA03g14720D, BnaA03g14740D, BnaA03g15120D, BnaA03g17840D, BNAA03G18410D, BnaA03g19120D, BnaA03g19350D, BnaA03g19840D, BnaA03g21860D, BnaA03g23500D, BnaA03g24350D, BnaA03g24920D, BnaA03g25540D, BnaA03g26050D, BnaA03g26760D, BnaA03g26810D, BnaA03g29700D, BnaA03g30620D, BnaA03g31680D, BnaA03g32970D, BnaA03g33730D,
BnaA03g34350D, BnaA03g36210D, BnaA03g36220D, BnaA03g37200D, BnaA03g37390D, BnaA03g37460D, BnaA03g37720D, BNAA03G38860D, BNAA03G41040D, BnaA03g41980D, BnaA03g43130D, BnaA03g43280D, BnaA03g43290D, BnaA03g43880D, BnaA03g44100D, BnaA03g44400D, BnaA03g46540D, BnaA03g47010D, BnaA03g48040D, BNAA03G50790D, BNAA03G51540D, BnaA03g52010D, BnaA03g52520D, BnaA03g52950D, BnaA03g56110D,
BnaA03g56490D, BnaA03g57280D, BnaA03g57960D, BNAA03G58470D, BnaA04g01050D, BnaA04g02530D, BnaA04g03890D, BnaA04g03980D, BnaA04g04010D, BnaA04g04280D, BnaA04g07760D, BnaA04g08170D, BnaA04g10530D, BnaA04g10710D, BnaA04g10820D, BnaA04g11900D, BnaA04g12590D, BnaA04g12670D, BnaA04g13810D, BnaA04g13890D, BnaA04g14860D, BnaA04g18890D, BnaA04g18900D, BnaA04g19200D, BnaA04g20890D,
BnaA04g21870D, BnaA04g23010D, BnaA04g23020D, BnaA04g23290D, BnaA04g23730D, BnaA04g23780D, BnaA04g24910D, BnaA04g25480D, BnaA04g25800D, BnaA04g26750D, BnaA04g29310D, BnaA04g29610D, BnaA05g01090D, BnaA05g01520D, BnaA05g10040D, BnaA05g10580D, BnaA05g10920D, BnaA05g12320D, BnaA05g12410D, BnaA05g12950D, BnaA05g13060D, BnaA05g13640D, BnaA05g16640D, BnaA05g17460D, BnaA05g21210D,
BnaA05g21250D, BnaA05g23070D, BnaA05g23550D, BnaA05g23580D, BnaA05g24020D, BnaA05g25320D, BnaA05g25330D, BnaA05g25740D, BnaA05g26030D, BnaA05g26110D, BnaA05g27490D, BnaA05g27640D, BnaA05g27910D, BnaA05g29640D, BnaA05g34600D, BnaA05g34620D, BnaA05g35240D, BnaA05g35250D, BnaA05g35730D, BnaA05g36520D, BnaA05g37000D, BnaA06g00210D, BnaA06g01890D, BnaA06g02810D, BnaA06g07140D,
BnaA06g10060D, BnaA06g11250D, BnaA06g12770D, BNAA06G13440D, BNAA06G14220D, BNAA06G14310D, BnaA06g14320D, BnaA06g16070D, BnaA06g16140D, BnaA06g16600D, BnaA06g19760D, BnaA06g20620D, BnaA06g21300D, BnaA06g21870D, BnaA06g22190D, BnaA06g23490D, BnaA06g23500D, BnaA06g24040D, BNAA06G24050D, BnaA06g24680D, BnaA06g26010D, BnaA06g27280D, BnaA06g28530D, BnaA06g33610D, BnaA06g36320D,
BnaA06g36350D, BnaA06g37010D, BnaA06g37960D, BnaA06g39610D, BnaA07g00480D, BnaA07g01020D, BnaA07g01030D, BnaA07g05020D, BnaA07g05600D, BnaA07g05940D, BnaA07g06900D, BnaA07g07190D, BnaA07g07200D, BnaA07g07560D, BnaA07g07570D, BnaA07g08940D, BnaA07g11780D, BnaA07g14290D, BnaA07g14930D, BnaA07g15260D, BnaA07g16140D, BnaA07g16200D, BnaA07g16420D, BnaA07g16750D, BnaA07g19590D,
BNAA07G20410D, BnaA07g23320D, BnaA07g23830D, BnaA07g24230D, BnaA07g26960D, BnaA07g26970D, BnaA07g27380D, BnaA07g28220D, BnaA07g28350D, BnaA07g29180D, BnaA07g29190D, BnaA07g29620D, BnaA07g29770D, BnaA07g30260D, BnaA07g30450D, BnaA07g31350D, BnaA07g31810D, BNAA07G33880D, BnaA07g34830D, BnaA07g37520D, BnaA07g37920D, BnaA08g00380D, BnaA08g01220D, BnaA08g03260D, BnaA08g04470D,
BnaA08g04820D, BnaA08g05210D, BnaA08g05340D, BnaA08g07400D, BnaA08g11690D, BnaA08g11770D, BnaA08g12240D, BnaA08g13240D, BnaA08g14420D, BnaA08g15690D, BnaA08g17160D, BnaA08g19690D, BnaA08g19870D, BnaA08g22150D, BnaA08g22780D, BnaA08g22910D, BnaA08g23510D, BnaA08g23520D, BnaA08g25990D, BnaA08g26840D, BnaA08g27880D, BnaA08g28060D, BnaA08g28700D, BnaA08g28710D, BnaA08g29050D,
BnaA08g29920D, BnaA08g30570D, BnaA09g00170D, BnaA09g00250D, BnaA09g01040D, BnaA09g01050D, BNAA09G01150D, BnaA09g01230D, BnaA09g02110D, BnaA09g04780D, BnaA09g04840D, BnaA09g07080D, BnaA09g09260D, BnaA09g09530D, BnaA09g09720D, BnaA09g11050D, BnaA09g11260D, BnaA09g15970D, BnaA09g16930D, BnaA09g22380D, BnaA09g24620D, BnaA09g24720D, BnaA09g24910D, BnaA09g25260D, BnaA09g26010D,
BNAA09G26200D, BnaA09g26900D, BnaA09g28830D, BnaA09g29270D, BnaA09g31450D, BnaA09g31480D, BnaA09g32460D, BNAA09G35810D, BnaA09g35930D, BnaA09g37290D, BnaA09g40560D, BnaA09g40570D, BnaA09g40720D, BnaA09g41620D, BnaA09g41840D, BnaA09g41910D, BnaA09g42890D, BnaA09g45970D, BnaA09g48480D, BnaA09g49210D, BnaA09g49440D, BnaA09g50940D, BnaA09g50980D, BnaA09g56480D, BnaA10g00280D,
BnaA10g00460D, BnaA10g01350D, BnaA10g01770D, BnaA10g04840D, BnaA10g05810D, BnaA10g06770D, BnaA10g07180D, BnaA10g07880D, BnaA10g08410D, BnaA10g08850D, BnaA10g09860D, BnaA10g10520D, BnaA10g12730D, BnaA10g12940D, BnaA10g13680D, BnaA10g14280D, BnaA10g16490D, BnaA10g18300D, BnaA10g20860D, BnaA10g21760D, BnaA10g21770D, BnaA10g22530D, BnaA10g22800D, BnaA10g23730D, BnaA10g23960D,
BnaA10g24120D, BnaA10g26220D, BnaA10g26780D, BnaA10g26930D, BnaA10g27220D, BnaA10g27230D, BnaA10g29220D, BNAA10G29610D, BnaA10g29620D, BnaAnng00870D, BnaAnng00880D, BnaAnng03740D, BnaAnng05720D, BnaAnng05830D, BNAANNG06500D, BnaAnng07030D, BnaAnng07080D, BnaAnng07610D, BnaAnng10600D, BnaAnng11640D, BnaAnng12350D, BnaAnng12480D, BnaAnng12520D, BnaAnng15490D, BnaAnng16340D,
BnaAnng18280D, BnaAnng20870D, BnaAnng21240D, BnaAnng21250D, BnaAnng22720D, BnaAnng23660D, BnaAnng24480D, BnaAnng25690D, BnaAnng27520D, BnaAnng27580D, BnaAnng28510D, BnaAnng29010D, BnaAnng29420D, BnaAnng29430D, BnaAnng29770D, BnaAnng31490D, BnaAnng32650D, BnaAnng32850D, BnaAnng33260D, BnaAnng38600D, BnaAnng38870D, BnaAnng39160D, BNAANNG40190D, BnaC01g00370D, BnaC01g00680D,
BnaC01g01570D, BnaC01g02770D, BnaC01g02910D, BnaC01g02920D, BnaC01g03120D, BnaC01g03130D, BnaC01g03630D, BnaC01g03790D, BnaC01g04340D, BnaC01g04370D, BnaC01g04780D, BnaC01g06170D, BnaC01g06220D, BNAC01G08410D, BNAC01G08560D, BnaC01g09810D, BnaC01g10130D, BnaC01g10140D, BnaC01g11850D, BnaC01g13770D, BnaC01g14180D, BnaC01g16050D, BnaC01g17010D, BnaC01g17490D, BnaC01g18530D,
BnaC01g18800D, BnaC01g19630D, BNAC01G20890D, BnaC01g21450D, BnaC01g21910D, BnaC01g22850D, BnaC01g23010D, BnaC01g26740D, BnaC01g30070D, BnaC01g33880D, BnaC01g34240D, BnaC01g34520D, BnaC01g37230D, BnaC01g37240D, BnaC01g37760D, BnaC01g40570D, BNAC01G41760D, BnaC01g42730D, BnaC01g43040D, BnaC01g43870D, BnaC01g44130D, BnaC01g44400D, BnaC01g44800D, BnaC01g44810D, BnaC02g00060D,
BnaC02g01490D, BnaC02g02310D, BnaC02g02810D, BnaC02g02820D, BnaC02g03470D, BnaC02g03850D, BnaC02g04700D, BnaC02g06760D, BnaC02g10900D, BnaC02g10940D, BnaC02g12870D, BnaC02g18930D, BnaC02g22060D, BnaC02g22930D, BnaC02g23520D, BnaC02g24720D, BnaC02g26920D, BnaC02g29100D, BnaC02g29690D, BnaC02g34140D, BnaC02g34790D, BnaC02g36690D, BnaC02g36830D, BnaC02g39500D, BnaC02g42220D,
BnaC02g43440D, BnaC02g43850D, BnaC02g46320D, BnaC02g47130D, BnaC03g04590D, BnaC03g04830D, BnaC03g04970D, BnaC03g05780D, BnaC03g05790D, BnaC03g06940D, BnaC03g08890D, BnaC03g09370D, BnaC03g09890D, BnaC03g10130D, BnaC03g10320D, BnaC03g10570D, BnaC03g11030D, BnaC03g11480D, BnaC03g15270D, BNAC03G16050D, BnaC03g16190D, BnaC03g16550D, BnaC03g17770D, BnaC03g18140D, BnaC03g21300D,
BnaC03g21380D, BnaC03g22740D, BnaC03g23170D, BnaC03g26430D, BnaC03g28960D, BnaC03g29960D, BnaC03g34940D, BnaC03g35910D, BnaC03g37850D, BnaC03g38830D, BnaC03g38910D, BnaC03g40700D, BnaC03g41920D, BnaC03g42060D, BnaC03g43500D, BnaC03g43810D, BnaC03g45850D, BnaC03g48070D, BnaC03g49090D, BnaC03g49180D, BnaC03g49190D, BnaC03g49670D, BnaC03g52250D, BnaC03g53500D, BnaC03g56630D,
BnaC03g59520D, BnaC03g60350D, BnaC03g61380D, BnaC03g62520D, BnaC03g65320D, BnaC03g66580D, BnaC03g67530D, BNAC03G68110D, BnaC03g68210D, BnaC03g69200D, BnaC03g69210D, BnaC03g70700D, BnaC03g70780D, BnaC03g72980D, BnaC03g74230D, BnaC03g76360D, BnaC03g77120D, BnaC03g78170D, BnaC04g00640D, BnaC04g01070D, BnaC04g02150D, BnaC04g06100D, BnaC04g08730D, BnaC04g08740D, BnaC04g09630D,
BnaC04g12300D, BnaC04g14770D, BnaC04g17620D, BnaC04g20660D, BnaC04g22370D, BnaC04g26090D, BnaC04g26460D, BnaC04g30020D, BnaC04g32800D, BnaC04g33210D, BnaC04g33800D, BnaC04g36110D, BnaC04g36180D, BnaC04g42720D, BNAC04G43590D, BnaC04g44260D, BnaC04g46360D, BnaC04g46370D, BnaC04g47070D, BnaC04g47110D, BnaC04g47200D, BnaC04g47560D, BnaC04g51630D, BnaC04g52570D, BnaC04g54380D,
BnaC04g55380D, BnaC04g56150D, BnaC04g56620D, BnaC05g00370D, BnaC05g01750D, BnaC05g01850D, BnaC05g03130D, BnaC05g03680D, BnaC05g05180D, BnaC05g05540D, BnaC05g06770D, BnaC05g07810D, BNAC05G11680D, BnaC05g12050D, BnaC05g14290D, BnaC05g14720D, BnaC05g16990D, BnaC05g18020D, BnaC05g20420D, BnaC05g22350D, BNAC05G23200D, BnaC05g23530D, BnaC05g24090D, BnaC05g24260D, BnaC05g25250D,
BNAC05G26930D, BnaC05g30110D, BnaC05g34120D, BnaC05g34130D, BnaC05g34170D, BnaC05g36510D, BnaC05g37250D, BnaC05g38110D, BnaC05g39770D, BnaC05g40060D, BnaC05g40210D, BnaC05g41650D, BnaC05g43960D, BnaC05g43970D, BnaC05g44500D, BnaC05g47070D, BnaC05g48030D, BnaC05g49350D, BnaC05g49650D, BnaC05g49950D, BnaC06g03630D, BnaC06g04090D, BnaC06g08210D, BnaC06g11040D, BnaC06g12020D,
BnaC06g12130D, BnaC06g12530D, BnaC06g12900D, BnaC06g14250D, BnaC06g15760D, BnaC06g16250D, BnaC06g16260D, BnaC06g17370D, BnaC06g18840D, BnaC06g19790D, BnaC06g19950D, BnaC06g20320D, BnaC06g26020D, BnaC06g26410D, BnaC06g27070D, BnaC06g29440D, BnaC06g29450D, BnaC06g30360D, BnaC06g30880D, BnaC06g32350D, BnaC06g32970D, BNAC06G33710D, BnaC06g35690D, BnaC06g36880D, BnaC06g38510D,
BnaC06g39740D, BnaC06g41010D, BnaC06g42540D, BNAC07G00210D, BnaC07g03660D, BnaC07g05160D, BnaC07g05510D, BnaC07g06560D, BnaC07g07150D, BnaC07g07290D, BnaC07g08000D, BnaC07g09400D, BNAC07G11000D, BnaC07g12470D, BNAC07G17630D, BnaC07g26800D, BnaC07g29710D, BnaC07g29960D, BnaC07g30500D, BnaC07g31060D, BnaC07g31950D, BnaC07g34400D, BnaC07g36250D, BnaC07g37550D, BnaC07g38820D,
BnaC07g39190D, BNAC07G40320D, BnaC07g43260D, BNAC07G43780D, BnaC07g43790D, BnaC07g45150D, BnaC07g46260D, BnaC07g49060D, BnaC07g49070D, BnaC08g00970D, BnaC08g01870D, BnaC08g01880D, BnaC08g02310D, BnaC08g05160D, BnaC08g05420D, BnaC08g06360D, BnaC08g12230D, BnaC08g15140D, BnaC08g15150D, BnaC08g17770D, BnaC08g18670D, BnaC08g20830D, BnaC08g21620D, BnaC08g23330D, BnaC08g27310D,
BnaC08g27420D, BnaC08g28560D, BnaC08g28790D, BnaC08g29030D, BnaC08g29040D, BnaC08g31010D, BnaC08g32720D, BnaC08g33220D, BnaC08g33450D, BnaC08g33470D, BNAC08G34010D, BnaC08g34190D, BnaC08g34300D, BnaC08g34330D, BnaC08g34400D, BnaC08g35370D, BnaC08g36920D, BnaC08g37570D, BnaC08g38570D, BnaC08g42690D, BnaC08g43510D, BnaC08g43520D, BnaC08g43530D, BnaC08g44260D, BnaC08g45710D,
BnaC08g45720D, BnaC08g45780D, BNAC08G47370D, BnaC08g47620D, BnaC08g50010D, BnaC09g00190D, BnaC09g00300D, BnaC09g00760D, BnaC09g01250D, BnaC09g01280D, BnaC09g02230D, BnaC09g04250D, BnaC09g04380D, BnaC09g06780D, BnaC09g06790D, BnaC09g09490D, BnaC09g10170D, BnaC09g13660D, BnaC09g13730D, BnaC09g16360D, BnaC09g17270D, BnaC09g17480D, BnaC09g17930D, BnaC09g18020D, BnaC09g20010D,
BnaC09g24760D, BnaC09g26240D, BNAC09G27330D, BnaC09g28410D, BNAC09G29020D, BNAC09G29030D, BnaC09g29820D, BnaC09g30590D, BnaC09g32300D, BnaC09g33660D, BnaC09g35080D, BnaC09g35410D, BnaC09g35420D, BnaC09g36190D, BnaC09g41370D, BnaC09g41830D, BNAC09G44880D, BnaC09g46050D, BnaC09g46060D, BnaC09g47090D, BnaC09g47360D, BnaC09g48740D, BnaC09g50010D, BnaC09g50530D, BNAC09G51790D,
BnaC09g53220D, BnaCnng00150D, BnaCnng01910D, BnaCnng03220D, BnaCnng03550D, BnaCnng03560D, BnaCnng03710D, BnaCnng07720D, BnaCnng09450D, BnaCnng13310D, BnaCnng13750D, BnaCnng13970D, BnaCnng15140D, BnaCnng15540D, BnaCnng18410D, BnaCnng25290D, BnaCnng27460D, BnaCnng31250D, BnaCnng31630D, BnaCnng32920D, BnaCnng33690D, BNACNNG34690D, BnaCnng35820D, BnaCnng38070D, BnaCnng41210D,
BnaCnng42010D, BnaCnng43250D, BnaCnng44320D, BnaCnng48630D, BnaCnng50890D, BnaCnng50900D, BnaCnng52300D, BnaCnng54090D, BnaCnng60870D, BNACNNG61470D, BnaCnng61810D, BnaCnng62010D, BnaCnng63830D, BnaCnng66110D, BnaCnng67450D, BnaCnng76550D, BnaUnng01690D, BnaUnng04360D

Regulon: BnaA08g11080D targets
